A KEGG organism pathway
Organism: Neomonachus schauinslandi (Hawaiian monk seal) (Eukaryotes > Animals > Mammals > Carnivora)
Genes are placed on KEGG's reference pathway by orthology. The organism may not use every step.

[Interactions and regulation (reference wiring, genes placed by orthology)]
- BTRC group (BTRC, FBXW11, SKP1, CUL1, RBX1, 110579487 [SKP1]) inhibits CD4 by ubiquitination.
- CXCR4 activates GNAI2 group (GNAI2, GNAI1, GNAI3, GNAO1), GNA11/110579709 [GNAQ] and GNB1 group (GNB1, GNB2, GNB3, GNB4, GNB5, GNG2, GNG3, GNG4, GNG5, GNG7, GNG8, GNG10, GNG11, GNG12, GNGT1, GNGT2, 110575312 [GNG5], 110590844 [GNG5], 110582181 [GNG10], 110588574 [GNG10], 110583870 [GNG11], 110587626 [GNG12], 110588681 [GNG12], 110588033 [GNG13], 123323680 [GNG13]).
- CXCR4 indirectly activates TNF.
- GNAI2 group activates PIK3CB group (PIK3CB, PIK3CD, PIK3CA, PIK3R2, PIK3R1, 110575009 [PIK3R1_2_3]).
- PIK3CB group activates PTK2 and HRAS group (HRAS, KRAS, NRAS, 123323805 [HRAS]).
- PIK3CB group activates Phosphatidylinositol-3,4,5-trisphosphate.
- Phosphatidylinositol-3,4,5-trisphosphate activates AKT1/AKT3/AKT2.
- AKT1/AKT3/AKT2 inhibits BAD by phosphorylation.
- AKT1/AKT3/AKT2 indirectly activates MTOR and NFKB1/RELA.
- MTOR activates RPS6KB2/RPS6KB1 by phosphorylation.
- NFKB1/RELA indirectly activates FOS/JUN.
- PTK2 activates PTK2B.
- PTK2B binds PXN and CRKL/CRK.
- HRAS group activates RAF1.
- RAF1 activates MAP2K1/MAP2K2 by phosphorylation.
- MAP2K1/MAP2K2 activates MAPK1/MAPK3 by phosphorylation.
- GNA11/110579709 [GNAQ] activates PLCG1/PLCG2.
- PLCG1/PLCG2 activates D-myo-Inositol 1,4,5-trisphosphate and Diacylglycerol.
- Diacylglycerol indirectly activates PRKCA/PRKCB/PRKCG.
- D-myo-Inositol 1,4,5-trisphosphate activates ITPR1/ITPR2/ITPR3.
- TNF activates TNFRSF1B.
- TNFRSF1B indirectly inhibits BCL2L1.
- GNB1 group activates RAC1 group (RAC1, RAC2, RAC3, 110572663 [RAC1]).
- RAC1 group activates PAK1 group (PAK1, PAK2, PAK3, PAK4, PAK5, PAK6).
- PAK1 group activates LIMK1/LIMK2.
- LIMK1/LIMK2 activates CFL1/CFL2.
- 110574370 [CCR5] activates GNAI2 group, GNA11/110579709 [GNAQ] and GNB1 group.
- 110574370 [CCR5] indirectly activates TNF.
- Calcium cation activates CALM1 group (CALM1, CALM3, CALML6, CALML4, CALML5, CALM2, 110580773 [CALM], 110586587 [CALM], 110592076 [CALM], 110592156 [CALM], 110592210 [CALM]) and PRKCA/PRKCB/PRKCG.
- CALM1 group binds PPP3CA group (PPP3CA, PPP3CC, PPP3CB, PPP3R2, PPP3R1).
- PPP3CA group activates NFATC1 group (NFATC1, NFATC2, NFATC3, NFATC4) by dephosphorylation.
- TLR2/110588386 [TLR2] activates MYD88.
- MYD88 activates the complex of IRAK1 + IRAK4.
- The complex of IRAK1 + IRAK4 activates TRAF6.
- TRAF6 activates the complex of MAP3K7 + TAB1 + TAB2.
- The complex of MAP3K7 + TAB1 + TAB2 activates CHUK/IKBKB/IKBKG.
- The complex of MAP3K7 + TAB1 + TAB2 indirectly activates MAPK1/MAPK3, MAPK13 group (MAPK13, MAPK14, MAPK12, MAPK11) and MAPK9/MAPK8/MAPK10.
- MAPK13 group activates FOS/JUN.
- FOS/JUN induces expression of TNF.
- TLR4 activates MYD88.
- NFKB1/RELA induces expression of 110587126 [IFNA] group (110587126 [IFNA], 110587131 [IFNA], 123326492 [IFNA], 123326498 [IFNA]), IFNB1 and TNF.
- CGAS activates Cyclic GMP-AMP.
- Cyclic GMP-AMP activates STING1.
- STING1 activates TBK1.
- TBK1 activates IRF3 by phosphorylation.
- IRF3 induces expression of 110587126 [IFNA] group, IFNB1, SAMHD1, 110576227 [TRIM5] and BST2.
- TNF activates TNFRSF1A.
- TNFRSF1A activates the complex of RIPK1 + TRADD + TRAF5 and the complex of FADD + TRADD.
- The complex of FADD + TRADD activates CASP8.
- CASP8 activates CASP3 and BID.
- BID activates BAX and BAK1.
- BAK1 activates 110575385 [CYC] group (110575385 [CYC], 110579961 [CYC], 110592054 [CYC], 110594255 [CYC]).
- 110575385 [CYC] group activates CASP9.
- CASP9 activates CASP3.
- BAX activates 110575385 [CYC] group.
- The complex of RIPK1 + TRADD + TRAF5 + TRAF2 activates CHUK/IKBKB/IKBKG, MAP2K3/MAP2K6 and MAP2K7.
- MAP2K7 activates MAPK9/MAPK8/MAPK10 by phosphorylation.
- MAPK9/MAPK8/MAPK10 activates FOS/JUN.
- MAP2K3/MAP2K6 activates MAPK13 group by phosphorylation.
- FASLG activates FAS.
- FAS activates the complex of FADD + TRADD.
- BAD inhibits BCL2.
- BCL2 inhibits BAX and BAK1.
- The complex of CUL4B/CUL4A/110582200 [CUL4] + DDB1 + DCAF1 indirectly activates ATM/ATR.
- ATM/ATR activates CHEK1 by phosphorylation.
- CHEK1 activates WEE1/WEE2 by phosphorylation.
- CHEK1 inhibits CDC25C by phosphorylation.
- CDC25C activates CDK1/110578287 [CDK1] by dephosphorylation.
- WEE1/WEE2 inhibits CDK1/110578287 [CDK1] by phosphorylation.
- CD3E group (CD3E, CD3G, CD3D, CD247, 123325714 [TRAV]) indirectly inhibits FASLG.
- The complex of TAP1/TAP2 + TAPBP binds the complex of PDIA3 + CALR.
- The complex of PDIA3 + CALR binds 110575688 [MHC1] group (110575688 [MHC1], 110580263 [MHC1], 110581264 [MHC1], 110586919 [MHC1]).
- 110575688 [MHC1] group binds B2M.
- 110575688 [MHC1] group changes state to 110575688 [MHC1] group.
- 110575688 [MHC1] group binds AP1B1 group (AP1B1, AP1G2, AP1G1, AP1M1, AP1M2, AP1S2, AP1S1, AP1S3).

[Genes]
- PIK3CB (110570825): phosphatidylinositol 4,5-bisphosphate 3-kinase catalytic subunit beta isoform [K00922; EC 2.7.1.153]
- PIK3CD (110575119): phosphatidylinositol 4,5-bisphosphate 3-kinase catalytic subunit delta isoform isoform X1 [K00922; EC 2.7.1.153]
- PIK3CA (110582352): phosphatidylinositol 4,5-bisphosphate 3-kinase catalytic subunit alpha isoform [K00922; EC 2.7.1.153]
- PLCG1 (110579324): LOW QUALITY PROTEIN: 1-phosphatidylinositol 4,5-bisphosphate phosphodiesterase gamma-1 [K01116; EC 3.1.4.11]
- 110578287: LOW QUALITY PROTEIN: cyclin-dependent kinase 1-like [K02087; EC 2.7.11.22, 2.7.11.23]
- CDK1 (110589242): cyclin-dependent kinase 1 [K02087; EC 2.7.11.22, 2.7.11.23]
- BAD (110575945): bcl2-associated agonist of cell death isoform X1 [K02158]
- BAX (110572854): apoptosis regulator BAX isoform X3 [K02159]
- BCL2 (110577152): apoptosis regulator Bcl-2 isoform X1 [K02161]
- CALM1 (110571658): calmodulin-1 [K02183]
- CALM3 (110572919): calmodulin-3 [K02183]
- CALML6 (110575336): calmodulin-like protein 6 [K02183]
- 110580773: calmodulin-A-like [K02183]
- CALML4 (110583920): LOW QUALITY PROTEIN: calmodulin-like protein 4 [K02183]
- CALML5 (110586535): calmodulin-like protein 5 [K02183]
- 110586587: calmodulin-like protein 3 [K02183]
- CALM2 (110590483): calmodulin-2 isoform X1 [K02183]
- 110592076: calmodulin-1-like [K02183]
- 110592156: calmodulin-like [K02183]
- 110592210: calmodulin-1-like [K02183]
- CASP3 (110584089): caspase-3 isoform X1 [K02187; EC 3.4.22.56]
- CHEK1 (110586234): serine/threonine-protein kinase Chk1 isoform X1 [K02216; EC 2.7.11.1]
- FADD (110576065): FAS-associated death domain protein [K02373]
- NFKB1 (110572155): nuclear factor NF-kappa-B p105 subunit isoform X1 [K02580]
- PIK3R2 (110574558): phosphatidylinositol 3-kinase regulatory subunit beta isoform X1 [K02649]
- 110575009: phosphoinositide-3-kinase regulatory subunit alpha/beta/delta [K02649]
- PIK3R1 (110591287): phosphatidylinositol 3-kinase regulatory subunit alpha isoform X1 [K02649]
- PRKCA (110570410): protein kinase C alpha type [K02677; EC 2.7.11.13]
- HRAS (110582206): GTPase HRas isoform X1 [K02833]
- 123323805: GTPase HRas-like [K02833]
- RIPK1 (110586632): receptor-interacting serine/threonine-protein kinase 1 [K02861; EC 2.7.11.1]
- 110579487: S-phase kinase-associated protein 1-like [K03094]
- SKP1 (110591280): S-phase kinase-associated protein 1 [K03094]
- TNF (110586713): tumor necrosis factor [K03156]
- TNFRSF1A (110580878): tumor necrosis factor receptor superfamily member 1A [K03158]
- TRADD (110592808): tumor necrosis factor receptor type 1-associated DEATH domain protein isoform X1 [K03171]
- TRAF2 (110581233): TNF receptor-associated factor 2 isoform X1 [K03173; EC 2.3.2.27]
- TRAF6 (110576276): TNF receptor-associated factor 6 [K03175; EC 2.3.2.27]
- CUL1 (110582976): cullin 1 [K03347]
- BTRC (110589225): LOW QUALITY PROTEIN: F-box\/WD repeat-containing protein 1A [K03362]
- FBXW11 (110590443): F-box\/WD repeat-containing protein 11 [K03362]
- RBX1 (110577946): E3 ubiquitin-protein ligase RBX1 isoform X2 [K03868; EC 2.3.2.32]
- 110570235: elongin-C-like [K03872]
- 110578896: elongin-C-like [K03872]
- ELOC (110579098): elongin-C isoform X1 [K03872]
- 110589149: elongin-C-like [K03872]
- ELOB (110587988): elongin-B [K03873]
- 110574370: C-C chemokine receptor type 5 [K04180]
- CXCR4 (110585658): C-X-C chemokine receptor type 4 isoform X1 [K04189]
- GNG12 (110571845): guanine nucleotide-binding protein G(I)/G(S)/G(O) subunit gamma-12 [K04347]
- 110587626: guanine nucleotide-binding protein G(I)\/G(S)\/G(O) subunit gamma-12-like [K04347]
- 110588681: guanine nucleotide-binding protein G(I)\/G(S)\/G(O) subunit gamma-12-like [K04347]
- PPP3CA (110572137): serine/threonine-protein phosphatase 2B catalytic subunit alpha isoform isoform X1 [K04348; EC 3.1.3.16]
- PPP3CC (110588665): serine/threonine-protein phosphatase 2B catalytic subunit gamma isoform isoform X1 [K04348; EC 3.1.3.16]
- PPP3CB (110589703): serine/threonine-protein phosphatase 2B catalytic subunit beta isoform isoform X1 [K04348; EC 3.1.3.16]
- RAF1 (110584928): RAF proto-oncogene serine/threonine-protein kinase isoform X2 [K04366; EC 2.7.11.1]
- MAP2K1 (110584045): dual specificity mitogen-activated protein kinase kinase 1 [K04368; EC 2.7.12.2]
- MAP2K2 (110593734): dual specificity mitogen-activated protein kinase kinase 2 [K04369; EC 2.7.12.2]
- MAPK1 (110578336): mitogen-activated protein kinase 1 isoform X1 [K04371; EC 2.7.11.24]
- MAPK3 (110589825): mitogen-activated protein kinase 3 [K04371; EC 2.7.11.24]
- FOS (110571456): proto-oncogene c-Fos [K04379]
- FASLG (110574012): tumor necrosis factor ligand superfamily member 6 isoform X1 [K04389]
- FAS (110585971): tumor necrosis factor receptor superfamily member 6 [K04390]
- RAC1 (110571993): ras-related C3 botulinum toxin substrate 1 isoform X1 [K04392]
- 110572663: LOW QUALITY PROTEIN: ras-related C3 botulinum toxin substrate 1-like [K04392]
- CASP8 (110592166): caspase-8 [K04398; EC 3.4.22.61]
- CASP9 (110574689): caspase-9 isoform X2 [K04399; EC 3.4.22.62]
- TAB1 (110577941): TGF-beta-activated kinase 1 and MAP3K7-binding protein 1 [K04403]
- TAB2 (110583336): TGF-beta-activated kinase 1 and MAP3K7-binding protein 2 [K04404]
- PAK1 (110593463): serine/threonine-protein kinase PAK 1 [K04409; EC 2.7.11.1]
- PAK2 (110582355): serine/threonine-protein kinase PAK 2 [K04410; EC 2.7.11.1]
- MAP3K7 (110583654): mitogen-activated protein kinase kinase kinase 7 isoform X2 [K04427; EC 2.7.11.25]
- MAP2K7 (110593849): dual specificity mitogen-activated protein kinase kinase 7 isoform X1 [K04431; EC 2.7.12.2]
- MAP2K3 (110584435): dual specificity mitogen-activated protein kinase kinase 3 [K04432; EC 2.7.12.2]
- MAP2K6 (110570428): dual specificity mitogen-activated protein kinase kinase 6 [K04433; EC 2.7.12.2]
- CRKL (110578344): crk-like protein isoform X1 [K04438]
- CRK (110592943): adapter molecule crk isoform X1 [K04438]
- MAPK9 (110580283): LOW QUALITY PROTEIN: mitogen-activated protein kinase 9 [K04440; EC 2.7.11.24]
- MAPK8 (110589690): mitogen-activated protein kinase 8 isoform X1 [K04440; EC 2.7.11.24]
- MAPK10 (110591392): mitogen-activated protein kinase 10 isoform X1 [K04440; EC 2.7.11.24]
- MAPK13 (110575614): mitogen-activated protein kinase 13 isoform X1 [K04441; EC 2.7.11.24]
- MAPK14 (110575674): mitogen-activated protein kinase 14 isoform X1 [K04441; EC 2.7.11.24]
- MAPK12 (110578302): mitogen-activated protein kinase 12 isoform X1 [K04441; EC 2.7.11.24]
- MAPK11 (110578303): mitogen-activated protein kinase 11 isoform X1 [K04441; EC 2.7.11.24]
- NFATC1 (110576910): nuclear factor of activated T-cells, cytoplasmic 1 isoform X1 [K04446]
- JUN (110575086): transcription factor AP-1 isoform X1 [K04448]
- AKT1 (110571694): RAC-alpha serine/threonine-protein kinase [K04456; EC 2.7.11.1]
- AKT3 (110574156): RAC-gamma serine/threonine-protein kinase [K04456; EC 2.7.11.1]
- AKT2 (110590250): RAC-beta serine/threonine-protein kinase [K04456; EC 2.7.11.1]
- CHUK (110589216): inhibitor of nuclear factor kappa-B kinase subunit alpha [K04467; EC 2.7.11.10]
- GNAO1 (110594277): guanine nucleotide-binding protein G(o) subunit alpha isoform X1 [K04534]
- GNB1 (110575102): guanine nucleotide-binding protein G(I)/G(S)/G(T) subunit beta-1 [K04536]
- GNB2 (110571879): guanine nucleotide-binding protein G(I)/G(S)/G(T) subunit beta-2 [K04537]
- GNB4 (110582429): guanine nucleotide-binding protein subunit beta-4 [K04538]
- GNB5 (110583964): guanine nucleotide-binding protein subunit beta-5 [K04539]
- GNG3 (110575905): guanine nucleotide-binding protein G(I)/G(S)/G(O) subunit gamma-3 [K04540]
- GNG4 (110586041): guanine nucleotide-binding protein G(I)/G(S)/G(O) subunit gamma-4 [K04541]
- 110575312: guanine nucleotide-binding protein G(I)/G(S)/G(O) subunit gamma-5-like [K04542]
- GNG5 (110580660): guanine nucleotide-binding protein G(I)/G(S)/G(O) subunit gamma-5 [K04542]
- 110590844: guanine nucleotide-binding protein G(I)/G(S)/G(O) subunit gamma-5-like [K04542]
- GNG7 (110593950): guanine nucleotide-binding protein G(I)/G(S)/G(O) subunit gamma-7 [K04543]
- GNG8 (110572795): guanine nucleotide-binding protein G(I)/G(S)/G(O) subunit gamma-8 [K04544]
- GNG10 (110581444): guanine nucleotide-binding protein G(I)/G(S)/G(O) subunit gamma-10 [K04545]
- 110582181: guanine nucleotide-binding protein G(I)/G(S)/G(O) subunit gamma-10-like [K04545]
- 110588574: guanine nucleotide-binding protein G(I)/G(S)/G(O) subunit gamma-10-like [K04545]
- GNG11 (110580003): guanine nucleotide-binding protein G(I)/G(S)/G(O) subunit gamma-11 [K04546]
- 110583870: guanine nucleotide-binding protein G(I)/G(S)/G(O) subunit gamma-11-like [K04546]
- 110588033: guanine nucleotide-binding protein G(I)/G(S)/G(O) subunit gamma-13 [K04547]
- 123323680: guanine nucleotide-binding protein G(I)/G(S)/G(O) subunit gamma-13 [K04547]
- GNGT1 (110579839): guanine nucleotide-binding protein G(T) subunit gamma-T1 [K04548]
- GNGT2 (110592985): guanine nucleotide-binding protein G(I)/G(S)/G(O) subunit gamma-T2 isoform X1 [K04549]
- BCL2L1 (110579449): bcl-2-like protein 1 isoform X1 [K04570]
- GNAI2 (110577535): guanine nucleotide-binding protein G(i) subunit alpha-2 [K04630]
- GNAI1 (110579950): guanine nucleotide-binding protein G(i) subunit alpha-1 isoform X1 [K04630]
- GNAI3 (110580654): guanine nucleotide-binding protein G(i) subunit alpha-3 [K04630]
- 110579709: guanine nucleotide-binding protein G(q) subunit alpha [K04634]
- GNA11 (110594139): guanine nucleotide-binding protein subunit alpha-11 [K04635]
- RPS6KB2 (110576039): ribosomal protein S6 kinase beta-2 isoform X2 [K04688; EC 2.7.11.1]
- RPS6KB1 (110592787): ribosomal protein S6 kinase beta-1 isoform X1 [K04688; EC 2.7.11.1]
- BID (110580739): BH3-interacting domain death agonist isoform X1 [K04726]
- ATM (110586182): serine-protein kinase ATM [K04728; EC 2.7.11.1]
- MYD88 (110569660): myeloid differentiation primary response protein MyD88 isoform X2 [K04729]
- IRAK1 (110574588): interleukin-1 receptor-associated kinase 1 isoform X1 [K04730; EC 2.7.11.1]
- IRAK4 (110593539): interleukin-1 receptor-associated kinase 4 [K04733; EC 2.7.11.1]
- NFKBIA (110585142): NF-kappa-B inhibitor alpha isoform X2 [K04734]
- RELA (110575986): transcription factor p65 [K04735]
- ITPR1 (110584934): inositol 1,4,5-trisphosphate receptor type 1 isoform X1 [K04958]
- ITPR2 (110580957): inositol 1,4,5-trisphosphate receptor type 2 [K04959]
- ITPR3 (110575641): inositol 1,4,5-trisphosphate receptor type 3 isoform X1 [K04960]
- TNFRSF1B (110574678): tumor necrosis factor receptor superfamily member 1B isoform X1 [K05141]
- TBK1 (110570585): serine/threonine-protein kinase TBK1 isoform X2 [K05410; EC 2.7.11.10]
- IRF3 (110572882): interferon regulatory factor 3 isoform X1 [K05411]
- 110587126: interferon alpha [K05414]
- 110587131: interferon alpha [K05414]
- 123326492: interferon alpha [K05414]
- 123326498: interferon alpha [K05414]
- IFNB1 (110587130): interferon beta [K05415]
- TAP1 (110575563): antigen peptide transporter 1 isoform X1 [K05653; EC 7.4.2.14]
- TAP2 (110575561): antigen peptide transporter 2 [K05654; EC 7.4.2.14]
- PTK2 (110579255): focal adhesion kinase 1 isoform X6 [K05725; EC 2.7.10.2]
- PAK3 (110577274): serine/threonine-protein kinase PAK 3 [K05733; EC 2.7.11.1]
- PAK4 (110590081): serine/threonine-protein kinase PAK 4 isoform X1 [K05734; EC 2.7.11.1]
- PAK6 (110585240): serine/threonine-protein kinase PAK 6 [K05735; EC 2.7.11.1]
- PAK5 (110579436): serine/threonine-protein kinase PAK 5 [K05736; EC 2.7.11.1]
- LIMK1 (110589798): LIM domain kinase 1 [K05743; EC 2.7.11.1]
- LIMK2 (110592506): LIM domain kinase 2 isoform X3 [K05744; EC 2.7.11.1]
- PXN (110592586): paxillin isoform X1 [K05760]
- CFL1 (110575993): cofilin-1 isoform X3 [K05765]
- CFL2 (110585208): cofilin-2 [K05765]
- PLCG2 (110593864): 1-phosphatidylinositol 4,5-bisphosphate phosphodiesterase gamma-2 [K05859; EC 3.1.4.11]
- CDC25C (110591218): M-phase inducer phosphatase 3 [K05867; EC 3.1.3.48]
- CCNB1 (110589801): G2\/mitotic-specific cyclin-B1 isoform X1 [K05868]
- 110590615: LOW QUALITY PROTEIN: G2\/mitotic-specific cyclin-B1-like [K05868]
- PTK2B (110588553): protein-tyrosine kinase 2-beta isoform X1 [K05871; EC 2.7.10.2]
- PPP3R2 (110581497): calcineurin subunit B type 2 [K06268]
- PPP3R1 (110588763): calcineurin subunit B type 1 [K06268]
- CD3D (110586281): T-cell surface glycoprotein CD3 delta chain isoform X1 [K06450]
- CD3E (110586253): T-cell surface glycoprotein CD3 epsilon chain [K06451]
- CD3G (110586250): T-cell surface glycoprotein CD3 gamma chain [K06452]
- CD247 (110574045): T-cell surface glycoprotein CD3 zeta chain [K06453]
- CD4 (110580959): T-cell surface glycoprotein CD4 [K06454]
- WEE1 (110576572): wee1-like protein kinase [K06632; EC 2.7.11.1]
- WEE2 (110582933): wee1-like protein kinase 2 [K06632; EC 2.7.11.1]
- ATR (110570691): serine/threonine-protein kinase ATR isoform X1 [K06640; EC 2.7.11.1]
- BST2 (110574441): bone marrow stromal antigen 2 [K06731]
- 110575688: class I histocompatibility antigen, Gogo-C*0202 alpha chain-like [K06751]
- 110580263: H-2 class I histocompatibility antigen, Q10 alpha chain-like isoform X1 [K06751]
- 110581264: LOW QUALITY PROTEIN: patr class I histocompatibility antigen, A-126 alpha chain-like [K06751]
- 110586919: LOW QUALITY PROTEIN: HLA class I histocompatibility antigen, A alpha chain [K06751]
- MTOR (110575132): serine/threonine-protein kinase mTOR isoform X1 [K07203; EC 2.7.11.1]
- IKBKB (110573165): inhibitor of nuclear factor kappa-B kinase subunit beta [K07209; EC 2.7.11.10]
- IKBKG (110574194): NF-kappa-B essential modulator [K07210]
- GNB3 (110581074): guanine nucleotide-binding protein G(I)/G(S)/G(T) subunit beta-3 [K07825]
- GNG2 (110590624): guanine nucleotide-binding protein G(I)/G(S)/G(O) subunit gamma-2 [K07826]
- KRAS (110580861): GTPase KRas isoform X1 [K07827]
- NRAS (110580342): GTPase NRas [K07828]
- RAC2 (110578113): ras-related C3 botulinum toxin substrate 2 [K07860]
- RAC3 (110572418): ras-related C3 botulinum toxin substrate 3 [K07861]
- B2M (110585197): beta-2-microglobulin [K08055]
- PDIA3 (110585149): protein disulfide-isomerase A3 [K08056; EC 5.3.4.1]
- CALR (110593665): calreticulin [K08057]
- TAPBP (110575580): tapasin isoform X1 [K08058]
- 110575385: cytochrome c [K08738]
- 110579961: cytochrome c [K08738]
- 110592054: cytochrome c [K08738]
- 110594255: cytochrome c [K08738]
- TRAF5 (110573917): TNF receptor-associated factor 5 [K09849]
- 110588386: LOW QUALITY PROTEIN: toll-like receptor 2 [K10159]
- TLR2 (110588474): toll-like receptor 2 [K10159]
- TLR4 (110581529): toll-like receptor 4 [K10160]
- CUL4B (110576856): cullin-4B isoform X1 [K10609]
- 110582200: cullin-4B-like [K10609]
- CUL4A (110585908): cullin-4A isoform X2 [K10609]
- DDB1 (110576315): DNA damage-binding protein 1 isoform X1 [K10610]
- RNF7 (110570697): RING-box protein 2 [K10611]
- CUL5 (110586393): cullin 5 [K10612]
- 110576227: tripartite motif-containing protein 5 [K10648; EC 2.3.2.27]
- 123325714: T cell receptor alpha chain V region [K10784]
- DCAF1 (110585026): LOW QUALITY PROTEIN: DDB1- and CUL4-associated factor 1 [K11789; EC 2.7.11.1]
- AP1G2 (110585230): AP-1 complex subunit gamma-1 [K12391]
- AP1G1 (110594220): AP-1 complex subunit gamma-1 [K12391]
- AP1B1 (110592425): AP-1 complex subunit beta-1 [K12392]
- AP1M1 (110574463): AP-1 complex subunit mu [K12393]
- AP1M2 (110593744): AP-1 complex subunit mu [K12393]
- AP1S2 (110572737): AP-1 complex subunit sigma 1/2 [K12394]
- AP1S1 (110582411): AP-1 complex subunit sigma 1/2 [K12394]
- AP1S3 (110574331): AP-1 complex subunit sigma-3 [K12395]
- STING1 (110591049): stimulator of interferon genes protein [K12654]
- BAK1 (110575593): bcl-2 homologous antagonist/killer [K14021]
- NFATC2 (110576691): nuclear factor of activated T-cells, cytoplasmic 2 [K17332]
- NFATC3 (110594240): nuclear factor of activated T-cells, cytoplasmic 3 isoform X1 [K17333]
- NFATC4 (110585196): nuclear factor of activated T-cells, cytoplasmic 4 isoform X1 [K17334]
- CGAS (110583453): cyclic GMP-AMP synthase [K17834; EC 2.7.7.86]
- PRKCB (110577506): protein kinase C beta type [K19662; EC 2.7.11.13]
- PRKCG (110573626): protein kinase C gamma type [K19663; EC 2.7.11.13]
- CCNB2 (110583874): G2\/mitotic-specific cyclin-B2 isoform X1 [K21770]
- CCNB3 (110570682): G2\/mitotic-specific cyclin-B3 [K21771]
- SAMHD1 (110579591): deoxynucleoside triphosphate triphosphohydrolase SAMHD1 [K22544; EC 3.1.5.-]
- TAPBPL (110580953): tapasin-related protein [K28445]

The pathway described above: Human immunodeficiency virus 1 infection - Neomonachus schauinslandi (Hawaiian monk seal)
KEGG pathway nsu05170
Class: Human Diseases > Infectious disease: viral
